# Cell cycle organisation > mitosis and meiosis > chromatin condensation > condensin II complex > component CAP-D2B

Organism: Vaccinium macrocarpon
Source: MapMan bin assignment (PLAZA 5.0)

Genes assigned to this bin (1):
- vmacro15227

Identifier: 13.3.1.3.1
Parent bin: Cell cycle organisation > mitosis and meiosis > chromatin condensation > condensin II complex
